A KEGG organism pathway
Organism: Ruminiclostridium papyrosolvens (Prokaryotes > Bacteria > Clostridia > Ruminiclostridium)
Derived from the reference map by orthology, which does not show that the pathway is active here.

## Reactions
Benzamide => Benzoate. Benzamide + H2O <=> Benzoate + Ammonia (R05590, EC 3.5.1.4). Catalysed by amidase: P0092_18955.
Gallate => 1,2,3-Trihydroxybenzene. Gallate <=> 1,2,3-Trihydroxybenzene + CO2 (R03247, EC 4.1.1.59). Catalysed by gallate decarboxylase subunit B: P0092_21520.

Name of this pathway: Aminobenzoate degradation - Ruminiclostridium papyrosolvens
KEGG pathway rpay00627
Class: Metabolism > Xenobiotics biodegradation and metabolism
